Organism: Methanofollis tationis. Proteins placed by automatic annotation (unreviewed entries).

Sub-pathway: 5-aminolevulinate from L-glutamyl-tRNA(Glu)
Step 1 of 2: glutamyl-tRNA reductase (EC 1.2.1.70). Genes: hemA (HWN36_02155, A0A7K4HLJ3)
  (S)-4-amino-5-oxopentanoate + tRNA(Glu) + NADP(+) = L-glutamyl-tRNA(Glu) + NADPH + H(+) [RHEA:12344]
Step 2 of 2: glutamate-1-semialdehyde 2,1-aminomutase (EC 5.4.3.8). Genes: hemL (HWN36_02145, A0A7K4HLR8)
  (S)-4-amino-5-oxopentanoate = 5-aminolevulinate [RHEA:14265]

Sub-pathway: coproporphyrinogen-III from 5-aminolevulinate
Step 1 of 4: porphobilinogen synthase (EC 4.2.1.24). Genes: hemB (HWN36_02150, A0A7K4HMH4)
  2 5-aminolevulinate = porphobilinogen + 2 H2O + H(+) [RHEA:24064]

Pathway: protoporphyrin-IX biosynthesis (porphyrin-containing compound metabolism) in Methanofollis tationis.
